Organism: Parashewanella curva. Proteins placed by automatic annotation (unreviewed entries).

Sub-pathway: AMP from ADP
Step 1 of 1: adenylate kinase (EC 2.7.4.3). Genes: adk (D5018_04200, A0A3L8Q220)
  AMP + ATP = 2 ADP [RHEA:12973]

Sub-pathway: AMP from adenine
Step 1 of 1: adenine phosphoribosyltransferase (EC 2.4.2.7). Genes: apt (D5018_04075, A0A3L8Q246)
  AMP + diphosphate = 5-phospho-alpha-D-ribose 1-diphosphate + adenine [RHEA:16609]

Pathway: AMP biosynthesis via salvage pathway (purine metabolism) in Parashewanella curva.
